Polar auxin transport

Organism: Cajanus cajan
Source: Plant Reactome R-CCA-8858053; GO: auxin polar transport (GO:0009926)

Inferred computationally, by protein orthology, from the curated rice pathway; names of forms and residue numbers follow that pathway's proteins.

Parent pathway: Auxin transport; Root gravitropism

Steps (the source gives no order; links and order are inferred where one step's product is used by another):

Step 1: Auxin efflux transport (plasma membrane)
IAA(-) [cytosol] -> IAA(-) [periplasmic space]
Enzyme or catalyst: (PIN) Auxin efflux transporter [plasma membrane], auxin efflux transmembrane transporter activity
Where:
  IAA(-) = indole-3-acetate
  (PIN) Auxin efflux transporter = any of C.cajan_29155, Homologues of PIN1d, C.cajan_25090, Homologues of PIN8
  Homologues of PIN1d = any of C.cajan_09433, C.cajan_09392
  Homologues of PIN8 = any of C.cajan_08224, C.cajan_27017
Followed by: step 2

Step 2: Auxin influx transport (plasma membrane)
IAA(-) [periplasmic space] -> IAA(-) [cytosol]
Enzyme or catalyst: Homologues of YSL15 [plasma membrane], iron-nicotianamine transmembrane transporter activity
Where:
  Homologues of YSL15 = any of C.cajan_26029, C.cajan_23457, C.cajan_43958, C.cajan_06995
Followed by: step 1

Participating genes (10): C.cajan_06995, C.cajan_08224, C.cajan_09392, C.cajan_09433, C.cajan_23457, C.cajan_25090, C.cajan_26029, C.cajan_27017, C.cajan_29155, C.cajan_43958